UDP-alpha-D-glucuronate biosynthesis in Longimonas halophila

Class: Nucleotide-sugar biosynthesis. Proteins placed by automatic annotation (unreviewed entries).

Sub-pathway: UDP-alpha-D-glucuronate from UDP-alpha-D-glucose
Step 1 of 1: UDP-glucose 6-dehydrogenase (EC 1.1.1.22). Genes: CRI93_10535 (A0A2H3P5Y0)
  UDP-alpha-D-glucose + 2 NAD(+) + H2O = UDP-alpha-D-glucuronate + 2 NADH + 3 H(+) [RHEA:23596]
